EMBL GEMs Rhodococcus kunmingensis DSM 45001: Oxidative Phosphorylation
Organism: Rhodococcus kunmingensis DSM 45001
20 reactions and 38 genes.
The model file names no subsystems; reactions are grouped by the subsystem or pathway that their identifiers have in BiGG, VMH, KEGG or MetaCyc, so a group may be only a fragment of its pathway.

reaction | equation | compartment | EC | gene rule | PMID
Calcium transport via ABC system | ATP [cytosol] + H2O [cytosol] + Calcium [extracellular space] → ADP [cytosol] + Calcium [cytosol] + H+ [cytosol] + Phosphate [cytosol] | several | 3.6.3.8 | WP_068268746.1 | -
Cytochrome oxidase bd (ubiquinol-8: 2 protons) | 2 H+ [cytosol] + 0.5 O2 [cytosol] + Ubiquinol-8 [cytosol] → H2O [cytosol] + Ubiquinone-8 [cytosol] + 2 H+ [extracellular space] | several | - | WP_068272816.1 and WP_068272818.1 and WP_068272820.1 and WP_084436052.1 | -
Formate dehydrogenase (quinone-8: 2 protons) | Formate [cytosol] + 3 H+ [cytosol] + Ubiquinone-8 [cytosol] → CO2 [cytosol] + Ubiquinol-8 [cytosol] + 2 H+ [extracellular space] | several | 1.2.2.1 | WP_068273522.1 | -
Glucose dehydrogenase (ubiquinone-8 as acceptor) (periplasm) | Ubiquinone-8 [cytosol] + D-Glucose [periplasm] + H2O [periplasm] → Ubiquinol-8 [cytosol] + D-Gluconate [periplasm] + H+ [periplasm] | several | - | WP_068280429.1 | -
L-Lactate dehydrogenase (ubiquinone) | L-Lactate + Ubiquinone-8 → Pyruvate + Ubiquinol-8 | cytosol | 1.1.2.3 | WP_068273375.1 | -
NADH dehydrogenase (ubiquinone-8 ) | H+ + NADH + Ubiquinone-8 → NAD+ + Ubiquinol-8 | cytosol | - | WP_068270515.1 or WP_068276845.1 | -
NADH dehydrogenase (demethylmenaquinone-8 & 0 protons) | 2-Demethylmenaquinone 8 + H+ + NADH → 2-Demethylmenaquinol 8 + NAD+ | cytosol | - | WP_068270515.1 | -
NADPH Quinone Reductase (Ubiquinone-8) | H+ + NADPH + Ubiquinone-8 → NADP+ + Ubiquinol-8 | cytosol | - | WP_068278583.1 | -
NAD transhydrogenase | NAD+ + NADPH → NADH + NADP+ | cytosol | 1.6.1.3 | (WP_068272478.1 and WP_068272481.1) or (WP_068280637.1 and WP_068280640.1 and WP_068280643.1) | -
Nitrate reductase (Ubiquinol-8) | 2 H+ [cytosol] + Nitrate [cytosol] + Ubiquinol-8 [cytosol] → H2O [cytosol] + Nitrite [cytosol] + Ubiquinone-8 [cytosol] + 2 H+ [extracellular space] | several | - | WP_068274494.1 and WP_068274495.1 and WP_068274496.1 and WP_084436172.1 | -
Nitrite Reductase (NADH) | 5 H+ + 3 NADH + Nitrite → 2 H2O + 3 NAD+ + Ammonium | cytosol | 1.7.1.4 | (WP_068278327.1 and WP_068278329.1) or (WP_068275152.1 and WP_068280944.1 and WP_068280947.1) | -
QRr | H+ + NADPH + Ubiquinone → NADP+ + Ubiquinol | cytosol | - | WP_068274439.1 | -
NAD(P) transhydrogenase | NADH [cytosol] + NADP+ [cytosol] + 2 H+ [extracellular space] → 2 H+ [cytosol] + NAD+ [cytosol] + NADPH [cytosol] | several | 1.6.1.1 | WP_068272478.1 and WP_068272481.1 | -
NAD(P) transhydrogenase (periplasm) | NADH [cytosol] + NADP+ [cytosol] + 2 H+ [periplasm] → 2 H+ [cytosol] + NAD+ [cytosol] + NADPH [cytosol] | several | 1.6.1.1 | WP_068272478.1 and WP_068272481.1 | -
Thioredoxin reductase (NADPH) | H+ + NADPH + Oxidized thioredoxin → NADP+ + Reduced thioredoxin | cytosol | 1.8.1.9 | WP_068269182.1 or WP_068276109.1 or WP_068277667.1 or WP_068280446.1 or WP_084435939.1 | -
CYO1a | 2 H+ [cytosol] + 2 Ferricytochrome c [cytosol] + Ubiquinol [cytosol] → 2 H+ [extracellular space] + 2 Ferrocytochrome c C42H53FeN8O6S2 [cytosol] + Ubiquinone [cytosol] | several | - | WP_068275956.1 and WP_068275959.1 and WP_068275997.1 | -
CYO1b | 0.5 O2 + 2 Ferrocytochrome c C42H53FeN8O6S2 → H2O + 2 Ferricytochrome c | cytosol | - | WP_068275962.1 and WP_084435964.1 and WP_084436701.1 and WP_084436850.1 | -
L-Lactate dehydrogenase (menaquinone) | L-Lactate + Menaquinone 8 → Menaquinol 8 + Pyruvate | cytosol | 1.1.2.3 | WP_068273375.1 | -
Nitrate reductase (Menaquinol-8) | 2 H+ [cytosol] + Menaquinol 8 [cytosol] + Nitrate [cytosol] → H2O [cytosol] + Menaquinone 8 [cytosol] + Nitrite [cytosol] + 2 H+ [extracellular space] | several | - | WP_068274494.1 and WP_068274495.1 and WP_068274496.1 and WP_084436172.1 | -
NADH dehydrogenase (menaquinone-8 & 0 protons) | H+ + Menaquinone 8 + NADH → Menaquinol 8 + NAD+ | cytosol | - | WP_068270515.1 | -